Organism: Lupinus albus
Source: MapMan bin assignment (PLAZA 5.0)

Genes assigned to this bin (1):
- Lalb_Chr07g0189371

MapMan bin: RNA processing > RNA modification > tRNA methylation > TRM11-TRM112 tRNA guanosine-methyltransferase complex > component TRM11
Identifier: 16.5.7.5.1
Parent bin: RNA processing > RNA modification > tRNA methylation > TRM11-TRM112 tRNA guanosine-methyltransferase complex
